Pathway: Sulfur metabolism - Corynebacterium striatum
KEGG pathway cstr00920
Organism: Corynebacterium striatum (Prokaryotes > Bacteria > Actinomycetota > Corynebacterium)
The steps and any description are KEGG's general ones. This genome's genes are matched to them by orthology.
Class: Metabolism > Energy metabolism

[Assimilatory sulfate reduction, sulfate => H2S (module M00176, partly present)]
Step 1: Sulfate <=> Adenylyl sulfate. ATP + Sulfate <=> Diphosphate + Adenylyl sulfate (R00529, EC 2.7.7.4). Catalysed by sulfate adenylyltransferase subunit 1: CBE89_02320; sulfate adenylyltransferase subunit 2: CBE89_02315.
Step 2: Adenylyl sulfate => 3'-Phosphoadenylyl sulfate. Reaction R00509. No gene is listed for this step.
Step 3: 3'-Phosphoadenylyl sulfate => Sulfite. Thioredoxin + 3'-Phosphoadenylyl sulfate <=> Thioredoxin disulfide + Sulfite + Adenosine 3',5'-bisphosphate (R02021, EC 1.8.4.8). Catalysed by phosphoadenosine phosphosulfate reductase: CBE89_02310.
Step 4: Sulfite <=> Hydrogen sulfide. Hydrogen sulfide + 6 Oxidized ferredoxin + 3 H2O <=> Sulfite + 6 Reduced ferredoxin + 6 H+ (R00859, EC 1.8.7.1). Catalysed by sulfite reductase (ferredoxin): CBE89_10225.

[Further reactions]
- L-Serine => O-Acetyl-L-serine. L-Serine + Acetyl-CoA <=> O-Acetyl-L-serine + CoA (R00586, EC 2.3.1.30). Catalysed by serine O-acetyltransferase: CBE89_03225.
- 3'-Phosphoadenylyl sulfate => Adenylyl sulfate. 3'-Phosphoadenylyl sulfate + H2O <=> Adenylyl sulfate + Orthophosphate (R00508, EC 3.1.3.7). Catalysed by 3'(2'), 5'-bisphosphate nucleotidase: CBE89_09535; bifunctional oligoribonuclease and PAP phosphatase NrnA: CBE89_05780.
- Thiosulfate => Sulfite. Thiosulfate + Cyanide ion <=> Sulfite + Thiocyanate (R01931, EC 2.8.1.1). Catalysed by thiosulfate/3-mercaptopyruvate sulfurtransferase: CBE89_02440, CBE89_10800.
- L-Homoserine => O-Succinyl-L-homoserine. Succinyl-CoA + L-Homoserine <=> CoA + O-Succinyl-L-homoserine (R01777, EC 2.3.1.46). Catalysed by homoserine O-acetyltransferase/O-succinyltransferase: CBE89_11100.
- Alkanesulfonate => Sulfite. Alkanesulfonate + Reduced FMN + Oxygen <=> Aldehyde + FMN + Sulfite + H2O (R07210, EC 1.14.14.5). Catalysed by FMN reductase: CBE89_06580.
- Methanesulfonic acid => Sulfite. Methanesulfonic acid + Reduced FMN + Oxygen <=> FMN + Sulfite + H2O + Formaldehyde (R10206, EC 1.14.14.34, 1.14.14.5). Catalysed by FMN reductase: CBE89_06580.

[Other genes on the map]
- CBE89_03230: cysteine synthase

[Modules complete in this genome]
- Cysteine biosynthesis, serine => cysteine (M00021)
